# Proteasome - Mauremys reevesii (Reeves's turtle)
KEGG pathway mrv03050
Organism: Mauremys reevesii (Reeves's turtle) (Eukaryotes > Animals > Reptiles > Testudines)
Genes are placed on KEGG's reference pathway by orthology. The organism may not use every step.
Class: Genetic Information Processing > Folding, sorting and degradation

The proteasome is a protein-destroying apparatus involved in many essential cellular functions, such as regulation of cell cycle, cell differentiation, signal transduction pathways, antigen processing for appropriate immune responses, stress signaling, inflammatory responses, and apoptosis. It is capable of degrading a variety of cellular proteins in a rapid and timely fashion and most substrate proteins are modified by ubiquitin before their degradation by the proteasome. The proteasome is a large protein complex consisting of a proteolytic core called the 20S particle and ancillary factors that regulate its activity in various ways. The most common form is the 26S proteasome containing one 20S core particle and two 19S regulatory particles that enable the proteasome to degrade ubiquitinated proteins by an ATP-dependent mechanism. Another form is the immunoproteasome containing two 11S regulatory particles, PA28 alpha and PA28 beta, which are induced by interferon gamma under the conditions of intensified immune response. Other regulatory particles include PA28 gamma and PA200. Although PA28 gamma also belongs to a family of activators of the 20S proteasome, it is localized within the nucleus and forms a homoheptamer. PA28 gamma has been implicated in the regulation of cell cycle progression and apoptosis. PA200 has been identified as a large nuclear protein that stimulates proteasomal hydrolysis of peptides.

Genes
  PSMA1 (120404994): proteasome subunit alpha type-1 [K02725; EC 3.4.25.1]
  PSMA2 (120399101): 20S proteasome subunit alpha 2 [K02726; EC 3.4.25.1]
  PSMA3 (120405056): 20S proteasome subunit alpha 7 [K02727; EC 3.4.25.1]
  PSMA4 (120373888): 20S proteasome subunit alpha 3 [K02728; EC 3.4.25.1]
  PSMA5 (120405138): 20S proteasome subunit alpha 5 [K02729; EC 3.4.25.1]
  120388637: 20S proteasome subunit alpha 1 [K02730; EC 3.4.25.1]
  PSMA6 (120404722): 20S proteasome subunit alpha 1 [K02730; EC 3.4.25.1]
  PSMA7 (120380301): proteasome subunit alpha type-7 [K02731; EC 3.4.25.1]
  PSMA8 (120396610): proteasome subunit alpha-type 8 [K02731; EC 3.4.25.1]
  PSMB1 (120402386): 20S proteasome subunit beta 6 [K02732; EC 3.4.25.1]
  PSMB2 (120389237): 20S proteasome subunit beta 4 [K02734; EC 3.4.25.1]
  PSMB3 (120392023): 20S proteasome subunit beta 3 [K02735; EC 3.4.25.1]
  PSMB4 (120390758): 20S proteasome subunit beta 7 [K02736; EC 3.4.25.1]
  PSMB5 (120379782): 20S proteasome subunit beta 5 [K02737; EC 3.4.25.1]
  PSMB6 (120381754): 20S proteasome subunit beta 1 [K02738; EC 3.4.25.1]
  PSMB7 (120386699): 20S proteasome subunit beta 2 [K02739; EC 3.4.25.1]
  120392509: 20S proteasome subunit beta 2 [K02739; EC 3.4.25.1]
  PSMB8 (120393309): 20S proteasome subunit beta 8 [K02740; EC 3.4.25.1]
  120394815: 20S proteasome subunit beta 8 [K02740; EC 3.4.25.1]
  120394818: proteasome subunit beta type-9-like [K02741; EC 3.4.25.1]
  PSMD2 (120372486): 26S proteasome regulatory subunit N1 [K03028]
  PSMD4 (120390557): 26S proteasome regulatory subunit N10 [K03029]
  PSMD14 (120374852): 26S proteasome non-ATPase regulatory subunit 14 [K03030]
  PSMD8 (120388661): 26S proteasome regulatory subunit N12 [K03031]
  PSMD1 (120371915): 26S proteasome regulatory subunit N2 [K03032]
  PSMD3 (120392126): 26S proteasome regulatory subunit N3 [K03033]
  PSMD12 (120383161): 26S proteasome regulatory subunit N5 [K03035]
  PSMD11 (120385124): 26S proteasome regulatory subunit N6 [K03036]
  PSMD6 (120369257): 26S proteasome regulatory subunit N7 [K03037]
  PSMD7 (120384486): 26S proteasome regulatory subunit N8 [K03038]
  PSMD13 (120404418): 26S proteasome regulatory subunit N9 [K03039]
  PSMC2 (120392934): 26S proteasome regulatory subunit T1 [K03061]
  PSMC1 (120405071): 26S proteasome regulatory subunit T2 [K03062]
  PSMC4 (120390726): 26S proteasome regulatory subunit T3 [K03063]
  PSMC6 (120405218): 26S proteasome regulatory subunit T4 [K03064]
  PSMC3 (120405089): 26S proteasome regulatory subunit T5 [K03065]
  PSMC5 (120385040): 26S proteasome regulatory subunit T6 [K03066]
  IFNG (120387499): interferon gamma [K04687]
  ADRM1 (120381238): 26S proteasome regulatory subunit N13 [K06691]
  PSMD9 (120386493): 26S proteasome regulatory subunit N4 [K06693]
  PSME1 (120380525): proteasome activator subunit 1 (PA28 alpha) [K06696]
  PSME2 (120380529): proteasome activator subunit 2 (PA28 beta) [K06697]
  PSME3 (120392064): proteasome activator complex subunit 3 [K06698]
  PSME4 (120400562): proteasome activator subunit 4 [K06699]
  PSMF1 (120380987): proteasome inhibitor PI31 subunit isoform X1 [K06700]
  SEM1 (120399438): 26S proteasome complex subunit SEM1 [K10881]
  POMP (120383691): proteasome maturation protein [K11599]
